Histidine metabolism in Alicyclobacillus mali NBRC 102425
Subsystem of EMBL GEMs Alicyclobacillus mali NBRC 102425, a genome-scale metabolic model of Alicyclobacillus mali NBRC 102425. It holds 9 reactions and 10 genes.
The model file names no subsystems; reactions are grouped by the subsystem or pathway that their identifiers have in BiGG, VMH, KEGG or MetaCyc, so a group may be only a fragment of its pathway.

1. Allantoate amidinohydrolase  reversible (ALLTAHr), EC 3.5.3.4
   Allantoate + H2O <-> (-)-Ureidoglycolate + Urea  (cytosol)
   Genes: WP_082743870.1

2. Histidinol-phosphatase (HISTP), EC 3.1.3.15
   H2O + L-Histidinol phosphate -> L-Histidinol + Phosphate  (cytosol)
   Genes: WP_067849733.1

3. Histidinol dehydrogenase (HISTD), EC 1.1.1.23
   H2O + L-Histidinol + 2 NAD+ -> 3 H+ + L-Histidine + 2 NADH  (cytosol)
   Genes: WP_067847894.1

4. 1-(5-phosphoribosyl)-5-[(5-phosphoribosylamino)methylideneamino)imidazole-4-carboxamide isomerase (PRMICI), EC 5.3.1.16
   1-(5-Phosphoribosyl)-5-[(5-phosphoribosylamino)methylideneamino]imidazole-4-carboxamide <-> 5-[(5-phospho-1-deoxyribulos-1-ylamino)methylideneamino]-1-(5-phosphoribosyl)imidazole-4-carboxamide  (cytosol)
   Genes: WP_067847910.1

5. Imidazole-glycerol-3-phosphate synthase (IG3PS), EC 4.1.3.-
   L-Glutamine + 5-[(5-phospho-1-deoxyribulos-1-ylamino)methylideneamino]-1-(5-phosphoribosyl)imidazole-4-carboxamide -> 5-Amino-1-(5-Phospho-D-ribosyl)imidazole-4-carboxamide + D-erythro-1-(Imidazol-4-yl)glycerol 3-phosphate + L-Glutamate + H+  (cytosol)
   Genes: WP_067847904.1 or WP_067847915.1 or (WP_067847904.1 and WP_067847915.1)

6. Imidazoleglycerol-phosphate dehydratase (IGPDH), EC 4.2.1.19
   D-erythro-1-(Imidazol-4-yl)glycerol 3-phosphate -> H2O + 3-(Imidazol-4-yl)-2-oxopropyl phosphate  (cytosol)
   Genes: WP_067847897.1

7. Phosphoribosylpyrophosphate synthetase (PRPPS), EC 2.7.6.1
   ATP + Alpha-D-Ribose 5-phosphate <-> AMP + H+ + 5-Phospho-alpha-D-ribose 1-diphosphate  (cytosol)
   Genes: WP_067850107.1

8. ATP phosphoribosyltransferase (ATPPRT), EC 2.4.2.17
   ATP + 5-Phospho-alpha-D-ribose 1-diphosphate -> Diphosphate + 1-(5-Phosphoribosyl)-ATP  (cytosol)
   Genes: WP_067847891.1

9. Phosphoribosyl-ATP pyrophosphatase (PRATPP), EC 3.6.1.31
   H2O + 1-(5-Phosphoribosyl)-ATP -> H+ + Diphosphate + 1-(5-Phosphoribosyl)-AMP  (cytosol)
   Genes: WP_067847920.1

Genes: WP_082743870.1, WP_067847891.1, WP_067847894.1, WP_067849733.1, WP_067847904.1, WP_067847915.1, WP_067847897.1, WP_067847920.1, WP_067847910.1, WP_067850107.1